Organism: Algoriphagus halophilus. Proteins placed by automatic annotation (unreviewed entries).

Sub-pathway: dimethylallyl diphosphate from (2E)-4-hydroxy-3-methylbutenyl diphosphate
Step 1 of 1: 4-hydroxy-3-methylbut-2-enyl diphosphate reductase (EC 1.17.7.4). Genes: ispH (SAMN05444394_2428, A0A1N6FGE1), ispH (SAMN05444394_3215, A0A1N6GFS5)
  isopentenyl diphosphate + 2 oxidized [2Fe-2S]-[ferredoxin] + H2O = (2E)-4-hydroxy-3-methylbut-2-enyl diphosphate + 2 reduced [2Fe-2S]-[ferredoxin] + 2 H(+) [RHEA:24488]
  dimethylallyl diphosphate + 2 oxidized [2Fe-2S]-[ferredoxin] + H2O = (2E)-4-hydroxy-3-methylbut-2-enyl diphosphate + 2 reduced [2Fe-2S]-[ferredoxin] + 2 H(+) [RHEA:24825]

Pathway: dimethylallyl diphosphate biosynthesis (isoprenoid biosynthesis) in Algoriphagus halophilus.
